CCK
Organism: Ovis aries

Receptors in cell-cell communication lists:
1. CCKAR: listed by ConnectomeDB2025; inferred from the human pair; PMID 10400673, 10595537, 11300760, 9006937, 9603948
2. GPR83: listed by ConnectomeDB2025; inferred from the human pair; PMID 35605991